One subsystem of EMBL GEMs Bacillus campisalis SA2 6, a genome-scale metabolic model of Bacillus campisalis SA2 6: 3 reactions and 3 genes.
The model file names no subsystems; reactions are grouped by the subsystem or pathway that their identifiers have in BiGG, VMH, KEGG or MetaCyc, so a group may be only a fragment of its pathway.

reaction | equation | compartment | EC | gene rule | PMID
Fatty acid  CoA ligase  hexadecanoate | ATP + CoA + Hexadecanoate (n-C16:0) -> AMP + Palmitoyl-CoA (n-C16:0CoA) + Diphosphate | cytosol | 6.2.1.3 | WP_046523406.1 or WP_046524711.1 or WP_046525404.1 | -
Fatty acid  CoA ligase  hexadecenoate | ATP + CoA + Hexadecenoate (n-C16:1) -> AMP + Hexadecenoyl-CoA (n-C16:1CoA) + Diphosphate | cytosol | - | WP_046523406.1 or WP_046524711.1 or WP_046525404.1 | -
Fatty acid  CoA ligase  octadecenoate | ATP + CoA + Octadecenoate (n-C18:1) -> AMP + Octadecenoyl-CoA (n-C18:1CoA) + Diphosphate | cytosol | - | WP_046523406.1 or WP_046524711.1 or WP_046525404.1 | -

Subsystem: Fatty acid activation